# Coenzyme metabolism > chlorophyll metabolism > chlorophyll catabolism > PAO-phyllobilin pathway > pheophorbide a oxygenase (PAO)

Organism: Ananas comosus
Source: MapMan bin assignment (PLAZA 5.0)

Genes assigned to this bin (1):
- LOC109713682 (pheophorbide a oxygenase, chloroplastic)

Identifier: 7.13.2.5.3
Parent bin: Coenzyme metabolism > chlorophyll metabolism > chlorophyll catabolism > PAO-phyllobilin pathway
